EMBL GEMs Gordonia polyisoprenivorans VH2: Citric Acid Cycle
Organism: Gordonia polyisoprenivorans VH2
14 reactions and 25 genes.
The model file names no subsystems; reactions are grouped by the subsystem or pathway that their identifiers have in BiGG, VMH, KEGG or MetaCyc, so a group may be only a fragment of its pathway.

1. Oxoglutarate dehydrogenase (dihydrolipoamide S-succinyltransferase) (AKGDb), EC 2.3.1.61
   CoA + S Succinyldihydrolipoamide => Succinyl-CoA + Dihydrolipoamide  (cytosol)
   Genes: sucB [WP_014360392_1]

2. Succinyl-CoA synthetase (ADP-forming) (SUCOAS), EC 6.2.1.5
   ATP + CoA + Succinate <=> ADP + Phosphate + Succinyl-CoA  (cytosol)
   Genes: sucC [WP_006368323_1] and sucD [WP_006368324_1]

3. Fumarate reductase (FRD3), EC 1.3.99.1
   2-Demethylmenaquinol 8 + Fumarate => 2-Demethylmenaquinone 8 + Succinate  (cytosol)
   Genes: (GPOL_RS08315 [WP_006367506_1] and sdhA [WP_006367507_1] and GPOL_RS08305 [WP_006367508_1] and sdhC [WP_014359531_1]) or (GPOL_RS08315 [WP_006367506_1] and sdhA [WP_006367507_1] and GPOL_RS02505 [WP_014358566_1] and sdhC [WP_014359531_1])

4. Fumarase (FUM), EC 4.2.1.2
   Fumarate + H2O <=> L-Malate  (cytosol)
   Genes: GPOL_RS07805 [WP_014359453_1] or GPOL_RS07815 [WP_014359455_1]

5. Malate dehydrogenase (MDH), EC 1.1.1.37
   L-Malate + NAD+ <=> H+ + NADH + Oxaloacetate  (cytosol)
   Genes: GPOL_RS17825 [WP_014360951_1] or GPOL_RS22410 [WP_014361663_1] or GPOL_RS25535 [WP_014362176_1] or GPOL_RS19135 [WP_043457263_1]

6. Citrate synthase (CS), EC 2.3.3.3
   Acetyl-CoA + H2O + Oxaloacetate => Citrate + CoA + H+  (cytosol)
   Genes: GPOL_RS19665 [WP_006368236_1] or GPOL_RS02330 [WP_014358541_1] or GPOL_RS08505 [WP_014359562_1] or GPOL_RS19725 [WP_014361246_1] or GPOL_RS02325 [WP_043456154_1]

7. Aconitase (ACONT), EC 4.2.1.3
   Citrate <=> Isocitrate  (cytosol)
   Genes: GPOL_RS11675 [WP_006370095_1]

8. Isocitrate dehydrogenase (NADP) (ICDHyr), EC 1.1.1.42
   Isocitrate + NADP+ <=> 2-Oxoglutarate + CO2 + NADPH  (cytosol)
   Genes: GPOL_RS12315 [WP_006372751_1]

9. 2 oxoglutarate decarboxylase (OXGDC), EC 4.1.1.71
   2-Oxoglutarate + H+ => CO2 + Succinic semialdehyde  (cytosol)
   Genes: WP_014359613.1

10. Citrate lyase (CITL), EC 4.1.3.6
   Citrate => Acetate + Oxaloacetate  (cytosol)
   Genes: GPOL_RS05965 [WP_014359147_1]

11. Malate dehydrogenase (ubiquinone 8 as acceptor) (MDH2)
   L-Malate + Ubiquinone-8 => Oxaloacetate + Ubiquinol-8  (cytosol)
   Genes: mqo [WP_014359313_1] or mqo [WP_043456411_1]

12. Malate dehydrogenase (menaquinone 8 as acceptor) (MDH3)
   L-Malate + Menaquinone 8 => Menaquinol 8 + Oxaloacetate  (cytosol)
   Genes: mqo [WP_014359313_1] or mqo [WP_043456411_1]

13. Fumarate reductase (FRD2)
   Fumarate + Menaquinol 8 => Menaquinone 8 + Succinate  (cytosol)
   Genes: (GPOL_RS08315 [WP_006367506_1] and sdhA [WP_006367507_1] and GPOL_RS08305 [WP_006367508_1] and sdhC [WP_014359531_1]) or (GPOL_RS08315 [WP_006367506_1] and sdhA [WP_006367507_1] and GPOL_RS02505 [WP_014358566_1] and sdhC [WP_014359531_1])

14. Succinate dehydrogenase (SUCD1), EC 1.3.5.1
   FADH2 + Fumarate => FAD + Succinate  (cytosol)
   Genes: GPOL_RS04610 [WP_014358912_1] or (GPOL_RS08315 [WP_006367506_1] and sdhA [WP_006367507_1] and GPOL_RS08305 [WP_006367508_1] and sdhC [WP_014359531_1]) or (GPOL_RS08315 [WP_006367506_1] and sdhA [WP_006367507_1] and GPOL_RS02505 [WP_014358566_1] and sdhC [WP_014359531_1])